Cellular respiration > tricarboxylic acid cycle > citrate synthase
Hordeum vulgare, MapMan bin assignment (PLAZA 5.0)

Identifier: 2.3.1
Parent bin: Cellular respiration > tricarboxylic acid cycle

Genes assigned to this bin (1):
- Horvu_MOREX_6H01G225400
